Hydrogen sulfide biosynthesis in Sphingobium cupriresistens LL01

Class: Sulfur metabolism. Proteins placed by automatic annotation (unreviewed entries).

Sub-pathway: sulfite from sulfate
Step 1 of 3: sulfate adenylyltransferase (EC 2.7.7.4). Genes: cysD (V473_19675, A0A0J7XNF7)
  sulfate + ATP + H(+) = adenosine 5'-phosphosulfate + diphosphate [RHEA:18133]
Step 1 of 3: sulfate adenylyltransferase (EC 2.7.7.4); adenylyl-sulfate kinase (EC 2.7.1.25). Genes: cysN (V473_19680, A0A0J7XQ71)
  sulfate + ATP + H(+) = adenosine 5'-phosphosulfate + diphosphate [RHEA:18133]
  adenosine 5'-phosphosulfate + ATP = 3'-phosphoadenylyl sulfate + ADP + H(+) [RHEA:24152]
